GSVIVG01015462001 targets
Vitis vinifera, PlantRegMap

Method: promoter scan with the factor's binding motif, no further support

Genes with the motif in their promoter (164):
GSVIVG01000190001, GSVIVG01000427001, GSVIVG01000961001, GSVIVG01001075001, GSVIVG01001363001, GSVIVG01001899001, GSVIVG01003719001, GSVIVG01004820001, GSVIVG01004840001, GSVIVG01004842001, GSVIVG01005210001, GSVIVG01005818001, GSVIVG01005833001, GSVIVG01006077001, GSVIVG01006259001, GSVIVG01006723001, GSVIVG01006778001, GSVIVG01007659001, GSVIVG01007731001, GSVIVG01007804001, GSVIVG01008511001, GSVIVG01008582001, GSVIVG01008585001, GSVIVG01008641001, GSVIVG01008718001,
GSVIVG01008832001, GSVIVG01008889001, GSVIVG01009280001, GSVIVG01009354001, GSVIVG01009483001, GSVIVG01009484001, GSVIVG01009589001, GSVIVG01009649001, GSVIVG01009942001, GSVIVG01010193001, GSVIVG01010223001, GSVIVG01010328001, GSVIVG01010667001, GSVIVG01010745001, GSVIVG01011046001, GSVIVG01011149001, GSVIVG01011487001, GSVIVG01011513001, GSVIVG01011601001, GSVIVG01011744001, GSVIVG01011895001, GSVIVG01012082001, GSVIVG01012083001, GSVIVG01012161001, GSVIVG01012244001,
GSVIVG01012475001, GSVIVG01012760001, GSVIVG01012908001, GSVIVG01012947001, GSVIVG01013172001, GSVIVG01013193001, GSVIVG01014394001, GSVIVG01014969001, GSVIVG01015059001, GSVIVG01015113001, GSVIVG01015151001, GSVIVG01015173001, GSVIVG01015538001, GSVIVG01015981001, GSVIVG01016459001, GSVIVG01016568001, GSVIVG01016628001, GSVIVG01016650001, GSVIVG01016790001, GSVIVG01016881001, GSVIVG01016883001, GSVIVG01016906001, GSVIVG01016955001, GSVIVG01017209001, GSVIVG01017911001,
GSVIVG01018030001, GSVIVG01018047001, GSVIVG01018089001, GSVIVG01018141001, GSVIVG01018297001, GSVIVG01018459001, GSVIVG01018982001, GSVIVG01019002001, GSVIVG01019201001, GSVIVG01019205001, GSVIVG01019426001, GSVIVG01019761001, GSVIVG01019873001, GSVIVG01019909001, GSVIVG01020404001, GSVIVG01020625001, GSVIVG01020626001, GSVIVG01020670001, GSVIVG01020776001, GSVIVG01021549001, GSVIVG01022547001, GSVIVG01022593001, GSVIVG01022627001, GSVIVG01022645001, GSVIVG01022800001,
GSVIVG01023263001, GSVIVG01023264001, GSVIVG01023539001, GSVIVG01023606001, GSVIVG01023864001, GSVIVG01023970001, GSVIVG01024048001, GSVIVG01024088001, GSVIVG01024115001, GSVIVG01024214001, GSVIVG01024455001, GSVIVG01024647001, GSVIVG01024667001, GSVIVG01024752001, GSVIVG01024935001, GSVIVG01025616001, GSVIVG01025727001, GSVIVG01026151001, GSVIVG01026801001, GSVIVG01026932001, GSVIVG01026946001, GSVIVG01027506001, GSVIVG01027803001, GSVIVG01027804001, GSVIVG01027846001,
GSVIVG01028493001, GSVIVG01028935001, GSVIVG01029455001, GSVIVG01030375001, GSVIVG01030967001, GSVIVG01030980001, GSVIVG01031256001, GSVIVG01031274001, GSVIVG01031286001, GSVIVG01031375001, GSVIVG01031715001, GSVIVG01032146001, GSVIVG01032183001, GSVIVG01032335001, GSVIVG01032651001, GSVIVG01033033001, GSVIVG01033274001, GSVIVG01033547001, GSVIVG01033628001, GSVIVG01033753001, GSVIVG01034357001, GSVIVG01034409001, GSVIVG01034905001, GSVIVG01034957001, GSVIVG01035074001,
GSVIVG01035850001, GSVIVG01035993001, GSVIVG01036084001, GSVIVG01036110001, GSVIVG01036483001, GSVIVG01036617001, GSVIVG01036821001, GSVIVG01036871001, GSVIVG01037186001, GSVIVG01037249001, GSVIVG01037383001, GSVIVG01037507001, GSVIVG01037623001, GSVIVG01037881001
